A KEGG organism pathway
Organism: Acinetobacter radioresistens (Prokaryotes > Bacteria > other Gammaproteobacteria > Acinetobacter)
The steps and any description are KEGG's general ones. This genome's genes are matched to them by orthology.
Only part of this genome's gene assignments is listed here.

Reactions:
L-Tyrosine <=> 3-(4-Hydroxyphenyl)pyruvate. L-Tyrosine + 2-Oxoglutarate <=> 3-(4-Hydroxyphenyl)pyruvate + L-Glutamate (R00734, EC 2.6.1.1, 2.6.1.57, 2.6.1.9). Catalysed by aspartate aminotransferase: DOM24_09280; histidinol-phosphate aminotransferase: DOM24_12065; aromatic-amino-acid transaminase: DOM24_06520.
Prephenate => 3-(4-Hydroxyphenyl)pyruvate. Prephenate + NAD+ <=> 3-(4-Hydroxyphenyl)pyruvate + CO2 + NADH + H+ (R01728, EC 1.3.1.12). Catalysed by cyclohexadieny/prephenate dehydrogenase / 3-phosphoshikimate 1-carboxyvinyltransferase: DOM24_08860.

This pathway is Novobiocin biosynthesis - Acinetobacter radioresistens.
KEGG pathway arj00401
Class: Metabolism > Biosynthesis of other secondary metabolites
